Glycerol degradation via glycerol kinase pathway in Mangrovivirga cuniculi

Class: Polyol metabolism. Proteins placed by automatic annotation (unreviewed entries).

Sub-pathway: sn-glycerol 3-phosphate from glycerol
Step 1 of 1: glycerol kinase (EC 2.7.1.30). Genes: glpK (DCC35_17450, A0A4D7JUY3)
  glycerol + ATP = sn-glycerol 3-phosphate + ADP + H(+) [RHEA:21644]
